Organism: Thauera terpenica 58Eu. Proteins placed by automatic annotation (unreviewed entries).

Other members. Genes: efp (M622_05565, T0ANK6)

Pathway: polypeptide chain elongation (protein biosynthesis) in Thauera terpenica 58Eu.
